One subsystem of EMBL GEMs Solimonas soli DSM 21787, a genome-scale metabolic model of Solimonas soli DSM 21787: 3 reactions and 2 genes.
The model file names no subsystems; reactions are grouped by the subsystem or pathway that their identifiers have in BiGG, VMH, KEGG or MetaCyc, so a group may be only a fragment of its pathway.

reaction | equation | compartment | EC | gene rule | PMID
HSDx | L-Homoserine + NAD+ <-> L-Aspartate 4-semialdehyde + H+ + NADH | cytosol | 1.1.1.3 | WP_028079400.1 | -
L-allo-Threonine Aldolase | L-Allo-threonine -> Acetaldehyde + Glycine | cytosol | 4.1.2.5 | WP_028079259.1 | -
Threonine aldolase | L-Threonine -> Acetaldehyde + Glycine | cytosol | 4.1.2.5 | WP_028079259.1 | -

Subsystem: Glycine, serine, alanine, and threonine metabolism